LETM1: predicted functional interactions
Reactome functional interaction network. Organism: Homo sapiens.

LETM1 has a predicted functional interaction (classifier score) with CHCHD6 (0.89), COX4I1 (0.90), DNAJA3 (0.89), HSPA9 (0.93), LONP1 (0.90), MAIP1 (0.89), MCU (0.89), MCUR1 (0.90), MFN1 (0.92), NDUFA4 (0.89), OMA1 (0.90), PHB2 (0.89), SFXN1 (0.89), TMEM70 (0.89).